One subsystem of AGORA2 Prevotella micans F0438, a genome-scale metabolic model of Prevotella micans F0438, version 2.01: 9 reactions and 7 genes.
Reactions are grouped by the subsystem they have in other AGORA2 strains.

1. 2-Deoxy-D-ribose-5-phosphate acetaldehyde-lyase, EC 4.1.2.4
   2-deoxy-D-ribose 5-phosphate(2-) <=> Acetaldehyde + Glyceraldehyde 3-phosphate  (cytoplasm)
   Genes: HMPREF9140_RS09035
   MetaNetX MNXR50871

2. Transaldolase, EC 2.2.1.2
   Glyceraldehyde 3-phosphate + Sedoheptulose 7-phosphate <=> D-Erythrose 4-phosphate + D-Fructose 6-phosphate  (cytoplasm)
   KEGG R01827; MetaNetX MNXR104715

3. Sedoheptulose 1,7-bisphosphate D-glyceraldehyde-3-phosphate-lyase, EC 4.1.2.13
   Sedoheptulose 1,7-bisphosphate <=> Dihydroxyacetone phosphate + D-Erythrose 4-phosphate  (cytoplasm)
   Genes: HMPREF9140_RS08695
   MetaNetX MNXR2186

4. Transketolase, EC 2.2.1.1
   D-Erythrose 4-phosphate + D-xylulose 5-phosphate(2-) <=> D-Fructose 6-phosphate + Glyceraldehyde 3-phosphate  (cytoplasm)
   Genes: HMPREF9140_RS03425
   KEGG R01830; MetaNetX MNXR104869

5. Transketolase, EC 2.2.1.1
   alpha-D-Ribose 5-phosphate + D-xylulose 5-phosphate(2-) <=> Glyceraldehyde 3-phosphate + Sedoheptulose 7-phosphate  (cytoplasm)
   Genes: HMPREF9140_RS03425
   MetaNetX MNXR104868

6. ATPSedoheptulose 7-phosphate 1-phosphotransferase, EC 2.7.1.11
   ATP + Sedoheptulose 7-phosphate => ADP + H+ + Sedoheptulose 1,7-bisphosphate  (cytoplasm)
   Genes: HMPREF9140_RS07015
   MetaNetX MNXR4174

7. Phosphoribosylpyrophosphate Synthetase, EC 2.7.6.1
   ATP + alpha-D-Ribose 5-phosphate <=> AMP + H+ + 5-Phospho-alpha-D-ribose 1-diphosphate  (cytoplasm)
   Genes: HMPREF9140_RS05675
   MetaNetX MNXR103215

8. Ribose-5-Phosphate Isomerase, EC 5.3.1.6
   alpha-D-Ribose 5-phosphate <=> D-ribulose 5-phosphate(2-)  (cytoplasm)
   Genes: HMPREF9140_RS03420
   MetaNetX MNXR104084

9. Ribulose 5-Phosphate 3-Epimerase, EC 5.1.3.1
   D-ribulose 5-phosphate(2-) <=> D-xylulose 5-phosphate(2-)  (cytoplasm)
   Genes: HMPREF9140_RS03750
   KEGG R01529; MetaNetX MNXR104083

Genes: HMPREF9140_RS09035, HMPREF9140_RS08695, HMPREF9140_RS07015, HMPREF9140_RS05675, HMPREF9140_RS03750, HMPREF9140_RS03420, HMPREF9140_RS03425

Subsystem: Pentose phosphate pathway